Urea degradation in Labedaea rhizosphaerae

Class: Nitrogen metabolism. Proteins placed by automatic annotation (unreviewed entries).

Sub-pathway: CO(2) and NH(3) from urea (urease route)
Step 1 of 1: urease (EC 3.5.1.5). Genes: ureB (EV186_104422, A0A4R6SA99), ureC (EV186_104421, A0A4R6SAB0), ureA (EV186_104423, A0A4R6SC05)
  urea + 2 H2O + H(+) = hydrogencarbonate + 2 NH4(+) [RHEA:20557]
